Organism: Aliikangiella marina. Proteins placed by automatic annotation (unreviewed entries).

Member: anhydro-N-acetylmuramic acid kinase (EC 2.7.1.170). Genes: anmK (FLL45_14820, A0A545TAA0)
  1,6-anhydro-N-acetyl-beta-muramate + ATP + H2O = N-acetyl-D-muramate 6-phosphate + ADP + H(+) [RHEA:24952]
Member: UDP-N-acetylmuramate L-alanyl-gamma-D-glutamyl-meso-2,6-diaminoheptanedioate ligase (EC 6.3.2.45). Genes: mpl (FLL45_00820, A0A545TH66)
  UDP-N-acetyl-alpha-D-muramate + L-alanyl-gamma-D-glutamyl-meso-2,6-diaminopimelate + ATP = UDP-N-acetyl-alpha-D-muramoyl-L-alanyl-gamma-D-glutamyl-meso-2,6-diaminopimelate + ADP + phosphate + H(+) [RHEA:29563]
Other members. Genes: nagZ (FLL45_04080, A0A545TIV7)

Pathway: peptidoglycan recycling (cell wall biogenesis) in Aliikangiella marina.
